Organism: Pedobacter chinensis. Proteins placed by automatic annotation (unreviewed entries).

Sub-pathway: D-ribose 5-phosphate from D-ribulose 5-phosphate (non-oxidative stage)
Step 1 of 1: ribose-5-phosphate isomerase (EC 5.3.1.6). Genes: rpiA (DU508_21380, A0A369PPJ5)
  aldehydo-D-ribose 5-phosphate = D-ribulose 5-phosphate [RHEA:14657]

Sub-pathway: D-glyceraldehyde 3-phosphate and beta-D-fructose 6-phosphate from D-ribose 5-phosphate and D-xylulose 5-phosphate (non-oxidative stage)
Step 2 of 3: transaldolase (EC 2.2.1.2). Genes: fsa (DU508_03545, A0A369PZH2)
  D-sedoheptulose 7-phosphate + D-glyceraldehyde 3-phosphate = D-erythrose 4-phosphate + beta-D-fructose 6-phosphate [RHEA:17053]

Sub-pathway: D-ribulose 5-phosphate from D-glucose 6-phosphate (oxidative stage)
Step 1 of 3: glucose-6-phosphate dehydrogenase (NADP(+)) (EC 1.1.1.49); glucose-6-phosphate dehydrogenase [NAD(P)(+)] (EC 1.1.1.363). Genes: zwf (DU508_01800, A0A369Q602)
  D-glucose 6-phosphate + NADP(+) = 6-phospho-D-glucono-1,5-lactone + NADPH + H(+) [RHEA:15841]
Step 2 of 3: 6-phosphogluconolactonase (EC 3.1.1.31). Genes: pgl (DU508_01805, A0A369Q466)
  6-phospho-D-glucono-1,5-lactone + H2O = 6-phospho-D-gluconate + H(+) [RHEA:12556]
Step 3 of 3: phosphogluconate dehydrogenase (NADP(+)-dependent, decarboxylating) (EC 1.1.1.44). Genes: DU508_01795 (A0A369Q395)
  6-phospho-D-gluconate + NADP(+) = D-ribulose 5-phosphate + CO2 + NADPH [RHEA:10116]

Pathway: pentose phosphate pathway (carbohydrate degradation) in Pedobacter chinensis.
